TRNA-queuosine biosynthesis in Novosphingobium hassiacum

Class: tRNA modification. Proteins placed by automatic annotation (unreviewed entries).

Member: preQ1 synthase (EC 1.7.1.13). Genes: queF (GGQ88_002611, A0A7W5ZY05)
  7-aminomethyl-7-carbaguanine + 2 NADP(+) = 7-cyano-7-carbaguanine + 2 NADPH + 3 H(+) [RHEA:13409]
Member: tRNA-guanosine(34) preQ1 transglycosylase (EC 2.4.2.29). Genes: tgt (GGQ88_001725, A0A7W5ZXP8)
  7-aminomethyl-7-carbaguanine + guanosine(34) in tRNA = 7-aminomethyl-7-carbaguanosine(34) in tRNA + guanine [RHEA:24104]
Member: S-adenosylmethionine:tRNA ribosyltransferase-isomerase (EC 2.4.99.17). Genes: queA (GGQ88_001727, A0A7W6EVR7)
  7-aminomethyl-7-carbaguanosine(34) in tRNA + S-adenosyl-L-methionine = epoxyqueuosine(34) in tRNA + adenine + L-methionine + 2 H(+) [RHEA:32155]
Member: epoxyqueuosine reductase (EC 1.17.99.6). Genes: queG (GGQ88_001216, A0A7W6EVH5)
  epoxyqueuosine(34) in tRNA + AH2 = queuosine(34) in tRNA + A + H2O [RHEA:32159]
